# Solute transport > primary active transport > V-type ATPase complex > peripheral V1 subcomplex

Organism: Glycine max
Source: MapMan bin assignment (MapMan store resource 533)

Solute transport > primary active transport > V-type ATPase complex > peripheral V1 subcomplex > subunit A (2):
- LOC100775727 (V-type proton ATPase catalytic subunit A-like)
- LOC100814929 (V-type proton ATPase catalytic subunit A)

Solute transport > primary active transport > V-type ATPase complex > peripheral V1 subcomplex > subunit B (4):
- LOC100814088 (V-type proton ATPase subunit B 2)
- LOC100804483 (V-type proton ATPase subunit B 2)
- LOC100791429 (V-type proton ATPase subunit B 2)
- LOC100793764 (V-type proton ATPase subunit B 2)

Solute transport > primary active transport > V-type ATPase complex > peripheral V1 subcomplex > subunit C (5):
LOC100790694, LOC100803728, LOC100813963, LOC100780187, glyma.04g115400

Solute transport > primary active transport > V-type ATPase complex > peripheral V1 subcomplex > subunit D (2):
LOC100801612 LOC100808847

Solute transport > primary active transport > V-type ATPase complex > peripheral V1 subcomplex > subunit E (7):
- LOC100499818 (V-type proton ATPase subunit E)
- LOC100500452 (V-type proton ATPase subunit E-like protein)
- LOC100779392 (V-type proton ATPase subunit E2)
- LOC100791813 (V-type proton ATPase subunit E2)
- LOC100795235 (V-type proton ATPase subunit E)
- LOC106794127 (V-type proton ATPase subunit E)
- LOC111064655 (V-type proton ATPase subunit E family protein)

Solute transport > primary active transport > V-type ATPase complex > peripheral V1 subcomplex > subunit F (2):
- LOC100305531 (uncharacterized LOC100305531)
- LOC100780523 (V-type proton ATPase subunit F)

Solute transport > primary active transport > V-type ATPase complex > peripheral V1 subcomplex > subunit G (5):
- glyma.09g242300
- LOC100305477 (V-type proton ATPase subunit G-like protein)
- LOC100306550 (uncharacterized LOC100306550)
- LOC100499803 (uncharacterized LOC100499803)
- LOC100818549 (V-type proton ATPase subunit G 1)

Solute transport > primary active transport > V-type ATPase complex > peripheral V1 subcomplex > subunit H (2):
glyma.16g142600, LOC100796479

Identifier: 24.1.1.2
Parent bin: Solute transport > primary active transport > V-type ATPase complex
Child terms with annotated genes: Solute transport > primary active transport > V-type ATPase complex > peripheral V1 subcomplex > subunit A (2); Solute transport > primary active transport > V-type ATPase complex > peripheral V1 subcomplex > subunit B (4); Solute transport > primary active transport > V-type ATPase complex > peripheral V1 subcomplex > subunit C (5); Solute transport > primary active transport > V-type ATPase complex > peripheral V1 subcomplex > subunit D (2); Solute transport > primary active transport > V-type ATPase complex > peripheral V1 subcomplex > subunit E (7); Solute transport > primary active transport > V-type ATPase complex > peripheral V1 subcomplex > subunit F (2); Solute transport > primary active transport > V-type ATPase complex > peripheral V1 subcomplex > subunit G (5); Solute transport > primary active transport > V-type ATPase complex > peripheral V1 subcomplex > subunit H (2)
